MapMan bin: Lipid metabolism > phytosterol biosynthesis > phytosterol esterification > phospholipid:sterol acyltransferase
Species: Spirodela polyrhiza
Database: MapMan bin assignment (PLAZA 5.0)
Identifier: 5.5.4.1
Parent bin: Lipid metabolism > phytosterol biosynthesis > phytosterol esterification

Genes assigned to this bin (1):
- Spipo1G0066600
